MapMan bin: Protein modification > phosphorylation > protein aspartate phosphatase superfamily > FCP phosphatase families > subcluster H/CPL1-2 phosphatase
Species: Actinidia chinensis
Database: MapMan bin assignment (PLAZA 5.0)
Identifier: 18.4.26.1.5
Parent bin: Protein modification > phosphorylation > protein aspartate phosphatase superfamily > FCP phosphatase families

Genes assigned to this bin (3):
- Actinidia05370
- Actinidia20727
- Actinidia05613
